# RNA biosynthesis > RNA polymerase II-dependent transcription > transcription co-activation > SAGA complex > SPT recruitment module > component ADA1

Organism: Avicennia marina
Source: MapMan bin assignment (PLAZA 5.0)

Genes assigned to this bin (9):
MSTRG.11214, MSTRG.16690, MSTRG.20209, MSTRG.22833, MSTRG.23687, MSTRG.2832, MSTRG.4655, MSTRG.5329, MSTRG.9386

Identifier: 15.3.4.3.3.2
Parent bin: RNA biosynthesis > RNA polymerase II-dependent transcription > transcription co-activation > SAGA complex > SPT recruitment module
